D-Glutamine and D-glutamate metabolism in Aliivibrio sp.
Subsystem of Aliivibrio_sp__A23_bc67__testmultiplegenomes_RAST_fbamodel_SEED_model (TheMEMOLab/SalmonMicrobialGenomeAtlas_SMGA), a genome-scale metabolic model of Aliivibrio sp.. It holds 3 reactions and 3 genes.
The model file names no subsystems; reactions are grouped by the subsystem or pathway that their identifiers have in BiGG, VMH, KEGG or MetaCyc, so a group may be only a fragment of its pathway.

1. UDP-N-acetylmuramate:L-alanine ligase (ADP-forming), EC 6.3.2.8
   ATP + L-Alanine + UDP-MurNAc -> ADP + Phosphate + H+ + UDP-N-acetylmuramoyl-L-alanine  (cytosol_0)
   Genes: Aliivibrio_sp._A23_bc67__testmultiplegenomes.RAST.CDS.602

2. UDP-N-acetylmuramoyl-L-alanine:D-glutamate ligase(ADP-forming), EC 6.3.2.9
   ATP + D-Glutamate + UDP-N-acetylmuramoyl-L-alanine -> ADP + Phosphate + H+ + UDP-N-acetylmuramoyl-L-alanyl-D-glutamate  (cytosol_0)
   Genes: Aliivibrio_sp._A23_bc67__testmultiplegenomes.RAST.CDS.599

3. glutamate racemase, EC 5.1.1.3
   L-Glutamate <-> D-Glutamate  (cytosol_0)
   Genes: Aliivibrio_sp._A23_bc67__testmultiplegenomes.RAST.CDS.381

Genes: Aliivibrio_sp._A23_bc67__testmultiplegenomes.RAST.CDS.602, Aliivibrio_sp._A23_bc67__testmultiplegenomes.RAST.CDS.599, Aliivibrio_sp._A23_bc67__testmultiplegenomes.RAST.CDS.381